# PGSC0003DMG400009378 targets

Organism: Solanum tuberosum
Source: PlantRegMap
Method: promoter scan with the factor's binding motif, no further support

Genes with the motif in their promoter (280):
HXKRP1, PGSC0003DMG400000408, PGSC0003DMG400000420, PGSC0003DMG400000541, PGSC0003DMG400000716, PGSC0003DMG400000864, PGSC0003DMG400000884, PGSC0003DMG400000891, PGSC0003DMG400001148, PGSC0003DMG400001539, PGSC0003DMG400001838, PGSC0003DMG400002049, PGSC0003DMG400002172, PGSC0003DMG400002307, PGSC0003DMG400002674, PGSC0003DMG400002775, PGSC0003DMG400002996, PGSC0003DMG400003456, PGSC0003DMG400003521, PGSC0003DMG400003673, PGSC0003DMG400003764, PGSC0003DMG400004162, PGSC0003DMG400004241, PGSC0003DMG400004511, PGSC0003DMG400004839,
PGSC0003DMG400005325, PGSC0003DMG400005433, PGSC0003DMG400005734, PGSC0003DMG400005746, PGSC0003DMG400005787, PGSC0003DMG400005956, PGSC0003DMG400006537, PGSC0003DMG400006788, PGSC0003DMG400007065, PGSC0003DMG400007302, PGSC0003DMG400008185, PGSC0003DMG400008264, PGSC0003DMG400008327, PGSC0003DMG400008333, PGSC0003DMG400008818, PGSC0003DMG400009011, PGSC0003DMG400009061, PGSC0003DMG400009186, PGSC0003DMG400009341, PGSC0003DMG400009538, PGSC0003DMG400009893, PGSC0003DMG400010121, PGSC0003DMG400010333, PGSC0003DMG400010722, PGSC0003DMG400010788,
PGSC0003DMG400010797, PGSC0003DMG400011584, PGSC0003DMG400011980, PGSC0003DMG400012437, PGSC0003DMG400012470, PGSC0003DMG400012580, PGSC0003DMG400012601, PGSC0003DMG400012602, PGSC0003DMG400012633, PGSC0003DMG400012667, PGSC0003DMG400012948, PGSC0003DMG400012984, PGSC0003DMG400013195, PGSC0003DMG400013433, PGSC0003DMG400013506, PGSC0003DMG400013645, PGSC0003DMG400013834, PGSC0003DMG400013917, PGSC0003DMG400014141, PGSC0003DMG400014149, PGSC0003DMG400014443, PGSC0003DMG400014693, PGSC0003DMG400014722, PGSC0003DMG400014902, PGSC0003DMG400014991,
PGSC0003DMG400015423, PGSC0003DMG400015488, PGSC0003DMG400015500, PGSC0003DMG400015749, PGSC0003DMG400015756, PGSC0003DMG400015768, PGSC0003DMG400015844, PGSC0003DMG400016015, PGSC0003DMG400016038, PGSC0003DMG400016139, PGSC0003DMG400016271, PGSC0003DMG400016279, PGSC0003DMG400016862, PGSC0003DMG400016886, PGSC0003DMG400017054, PGSC0003DMG400017231, PGSC0003DMG400017328, PGSC0003DMG400017375, PGSC0003DMG400017456, PGSC0003DMG400017481, PGSC0003DMG400017789, PGSC0003DMG400017974, PGSC0003DMG400018180, PGSC0003DMG400018351, PGSC0003DMG400018437,
PGSC0003DMG400018449, PGSC0003DMG400018456, PGSC0003DMG400019245, PGSC0003DMG400019649, PGSC0003DMG400019902, PGSC0003DMG400019926, PGSC0003DMG400020034, PGSC0003DMG400020173, PGSC0003DMG400020420, PGSC0003DMG400020779, PGSC0003DMG400020826, PGSC0003DMG400021190, PGSC0003DMG400021306, PGSC0003DMG400022494, PGSC0003DMG400022514, PGSC0003DMG400022515, PGSC0003DMG400022516, PGSC0003DMG400022767, PGSC0003DMG400022846, PGSC0003DMG400023008, PGSC0003DMG400023148, PGSC0003DMG400023361, PGSC0003DMG400023414, PGSC0003DMG400023431, PGSC0003DMG400023548,
PGSC0003DMG400023638, PGSC0003DMG400023842, PGSC0003DMG400024040, PGSC0003DMG400024298, PGSC0003DMG400024373, PGSC0003DMG400024622, PGSC0003DMG400024852, PGSC0003DMG400025117, PGSC0003DMG400025394, PGSC0003DMG400025477, PGSC0003DMG400026477, PGSC0003DMG400026589, PGSC0003DMG400026963, PGSC0003DMG400027654, PGSC0003DMG400027848, PGSC0003DMG400028233, PGSC0003DMG400028462, PGSC0003DMG400028831, PGSC0003DMG400028888, PGSC0003DMG400028998, PGSC0003DMG400029041, PGSC0003DMG400029416, PGSC0003DMG400029492, PGSC0003DMG400029773, PGSC0003DMG400030090,
PGSC0003DMG400030502, PGSC0003DMG400030587, PGSC0003DMG400030823, PGSC0003DMG400031149, PGSC0003DMG400032207, PGSC0003DMG400032797, PGSC0003DMG400032808, PGSC0003DMG400033066, PGSC0003DMG400034307, PGSC0003DMG400034392, PGSC0003DMG400034600, PGSC0003DMG400034699, PGSC0003DMG400034864, PGSC0003DMG400034997, PGSC0003DMG400035022, PGSC0003DMG400035264, PGSC0003DMG400035674, PGSC0003DMG400036053, PGSC0003DMG400036070, PGSC0003DMG400036502, PGSC0003DMG400036511, PGSC0003DMG400036765, PGSC0003DMG400036828, PGSC0003DMG400037255, PGSC0003DMG400037497,
PGSC0003DMG400037542, PGSC0003DMG400037628, PGSC0003DMG400037655, PGSC0003DMG400037993, PGSC0003DMG400038170, PGSC0003DMG400038215, PGSC0003DMG400038304, PGSC0003DMG400038455, PGSC0003DMG400038505, PGSC0003DMG400038802, PGSC0003DMG400039064, PGSC0003DMG400039112, PGSC0003DMG400039127, PGSC0003DMG400039371, PGSC0003DMG400039562, PGSC0003DMG400039595, PGSC0003DMG400039638, PGSC0003DMG400039791, PGSC0003DMG400039811, PGSC0003DMG400039901, PGSC0003DMG400040404, PGSC0003DMG400040608, PGSC0003DMG400040695, PGSC0003DMG400040704, PGSC0003DMG400040811,
PGSC0003DMG400040828, PGSC0003DMG400041134, PGSC0003DMG400041161, PGSC0003DMG400041424, PGSC0003DMG400041679, PGSC0003DMG400041782, PGSC0003DMG400041867, PGSC0003DMG400042050, PGSC0003DMG400042075, PGSC0003DMG400042136, PGSC0003DMG400042265, PGSC0003DMG400042267, PGSC0003DMG400042405, PGSC0003DMG400042482, PGSC0003DMG400042606, PGSC0003DMG400042764, PGSC0003DMG400042865, PGSC0003DMG400042944, PGSC0003DMG400043168, PGSC0003DMG400043277, PGSC0003DMG400043370, PGSC0003DMG400043385, PGSC0003DMG400043435, PGSC0003DMG400043538, PGSC0003DMG400043583,
PGSC0003DMG400043606, PGSC0003DMG400043871, PGSC0003DMG400044012, PGSC0003DMG400044126, PGSC0003DMG400044340, PGSC0003DMG400044565, PGSC0003DMG400044673, PGSC0003DMG400044791, PGSC0003DMG400044906, PGSC0003DMG400045013, PGSC0003DMG400045169, PGSC0003DMG400045189, PGSC0003DMG400045201, PGSC0003DMG400045228, PGSC0003DMG400045270, PGSC0003DMG400045305, PGSC0003DMG400045451, PGSC0003DMG400045473, PGSC0003DMG400045747, PGSC0003DMG400045748, PGSC0003DMG400045810, PGSC0003DMG400045915, PGSC0003DMG400045984, PGSC0003DMG400046041, PGSC0003DMG400046051,
PGSC0003DMG400046317, PGSC0003DMG400046318, PGSC0003DMG400046382, PGSC0003DMG400046603, PGSC0003DMG400047149, PGSC0003DMG400047152, PGSC0003DMG400047176, PGSC0003DMG401000506, PGSC0003DMG401008955, PGSC0003DMG401010614, PGSC0003DMG401016336, PGSC0003DMG401019151, PGSC0003DMG401019999, PGSC0003DMG401020104, PGSC0003DMG401021129, PGSC0003DMG401023002, PGSC0003DMG401031172, PGSC0003DMG402001493, PGSC0003DMG402002094, PGSC0003DMG402003185, PGSC0003DMG402006007, PGSC0003DMG402009429, PGSC0003DMG402015682, PGSC0003DMG402015901, PGSC0003DMG402017288,
PGSC0003DMG402023844, PGSC0003DMG402026977, PGSC0003DMG403015682, PGSC0003DMG403024610, PGSC0003DMG403024882
